Gut microbiome atlas model msp_1353: Butanoate metabolism
Organism: unclassified Clostridium (metagenomic species pangenome msp_1353)
6 reactions.
The model file names no subsystems; reactions are grouped by the subsystem or pathway that their identifiers have in BiGG, VMH, KEGG or MetaCyc, so a group may be only a fragment of its pathway.

1. 4-Hydroxybutanoate:NAD+ oxidoreductase, EC 1.1.1.61
   NADH + H+ + 4-Oxobutanoate => NAD + 4-Hydroxybutanoate  (cytosol)

2. acetyl-CoA: 4-hydroxybutanoate CoA transferase, EC 2.8.3.-
   Acetyl-CoA + 4-Hydroxybutanoate <=> Acetate + 4-Hydroxybutyryl-CoA  (cytosol)

3. 4-hydroxybutyryl-CoA dehydratase, EC 4.2.1.120
   4-Hydroxybutyryl-CoA <=> H2O + 3-Butenoyl-CoA  (cytosol)

4. Vinylacetyl-CoA delta3-delta2-isomerase, EC 5.3.3.3
   3-Butenoyl-CoA <=> Crotonyl-CoA  (cytosol)

5. Acetoin:NAD+ oxidoreductase, EC 1.1.1.5, 1.1.1.4
   NADH + H+ + DTYL => NAD + ACTN  (cytosol)

6. 3-Butyn-1-al:NAD+ oxidoreductase, EC 1.2.1.3
   H2O + NAD + 3-Butyn-1-al => NADH + 2 H+ + 3-Butynoate  (cytosol)